# Multi-process regulation > RAM (Regulation of Ace2 and Morphogenesis) signalling > scaffold component (MO25)

Organism: Solanum lycopersicum
Source: MapMan bin assignment (PLAZA 5.0)

Genes assigned to this bin (4):
LOC101252703, LOC101248878, LOC101258427, LOC101264973

Identifier: 27.12.4
Parent bin: Multi-process regulation > RAM (Regulation of Ace2 and Morphogenesis) signalling
